Molybdopterin biosynthesis in Suricata suricatta

Class: Cofactor biosynthesis. Proteins placed by automatic annotation (unreviewed entries).

Member: molybdopterin synthase (EC 2.8.1.12). Genes: MOCS2 (A0A673T060)
  2 [molybdopterin-synthase sulfur-carrier protein]-C-terminal-Gly-aminoethanethioate + cyclic pyranopterin phosphate + H2O = molybdopterin + 2 [molybdopterin-synthase sulfur-carrier protein]-C-terminal Gly-Gly + 2 H(+) [RHEA:26333]
Member: molybdopterin molybdotransferase (EC 2.10.1.1); molybdopterin adenylyltransferase (EC 2.7.7.75). Genes: GPHN (A0A673TR23)
  adenylyl-molybdopterin + molybdate = Mo-molybdopterin + AMP + H(+) [RHEA:35047]
  molybdopterin + ATP + H(+) = adenylyl-molybdopterin + diphosphate [RHEA:31331]
Member: molybdopterin-synthase adenylyltransferase (EC 2.7.7.80); molybdopterin synthase sulfurtransferase (EC 2.8.1.11). Genes: MOCS3 (A0A673UJM5)
  [molybdopterin-synthase sulfur-carrier protein]-C-terminal Gly-Gly + ATP + H(+) = [molybdopterin-synthase sulfur-carrier protein]-C-terminal Gly-Gly-AMP + diphosphate [RHEA:43616]
  [molybdopterin-synthase sulfur-carrier protein]-C-terminal Gly-Gly-AMP + S-sulfanyl-L-cysteinyl-[cysteine desulfurase] + AH2 = [molybdopterin-synthase sulfur-carrier protein]-C-terminal-Gly-aminoethanethioate + L-cysteinyl-[cysteine desulfurase] + A + AMP + 2 H(+) [RHEA:48612]
Member: cyclic pyranopterin monophosphate synthase (EC 4.6.1.17); GTP 3',8-cyclase (EC 4.1.99.22). Genes: MOCS1 (A0A673T1W8)
  (8S)-3',8-cyclo-7,8-dihydroguanosine 5'-triphosphate = cyclic pyranopterin phosphate + diphosphate [RHEA:49580]
  GTP + AH2 + S-adenosyl-L-methionine = (8S)-3',8-cyclo-7,8-dihydroguanosine 5'-triphosphate + 5'-deoxyadenosine + L-methionine + A + H(+) [RHEA:49576]
Other members. Genes: MOCS2 (A0A673T028), GPHN (A0A673TYE7)
